Organism: Secale cereale
Source: MapMan bin assignment (PLAZA 5.0)

Genes assigned to this bin (2):
- GWHGASIY013269
- GWHGASIY042286

MapMan bin: RNA processing > RNA 3'-end processing > snRNA maturation > DSP snRNA processing complex > component DSP1
Identifier: 16.3.2.1.1
Parent bin: RNA processing > RNA 3'-end processing > snRNA maturation > DSP snRNA processing complex
